S-adenosylmethioninamine biosynthesis in Cotesia congregata

Class: Amine and polyamine biosynthesis. Proteins placed by automatic annotation (unreviewed entries).

Sub-pathway: S-adenosylmethioninamine from S-adenosyl-L-methionine
Step 1 of 1: adenosylmethionine decarboxylase (EC 4.1.1.50). Genes: HICCMSTLAB_LOCUS6026 (A0A8J2HAV9)
  S-adenosyl-L-methionine + H(+) = S-adenosyl 3-(methylsulfanyl)propylamine + CO2 [RHEA:15981]
